# Amino sugar and nucleotide sugar metabolism - Winmispira thermophila DSM 6192
KEGG pathway sta00520
Organism: Winmispira thermophila DSM 6192 (Prokaryotes > Bacteria > Spirochaetota > Winmispira)
The steps and any description are KEGG's general ones. This genome's genes are matched to them by orthology.
Class: Metabolism > Glycan biosynthesis and metabolism

## UDP-Glc biosynthesis, Glc => UDP-Glc (module M00549, complete in this genome)
(1) alpha-D-Glucose => alpha-D-Glucose 6-phosphate. ATP + alpha-D-Glucose <=> ADP + alpha-D-Glucose 6-phosphate (R01786, EC 2.7.1.2). Catalysed by glucokinase: STHERM_c06370.
(2) alpha-D-Glucose 6-phosphate <=> D-Glucose 1-phosphate. D-Glucose 1-phosphate <=> alpha-D-Glucose 6-phosphate (R00959, EC 5.4.2.2). Catalysed by phosphoglucomutase: STHERM_c11950.
(3) D-Glucose 1-phosphate <=> UDP-glucose. UTP + D-Glucose 1-phosphate <=> Diphosphate + UDP-glucose (R00289, EC 2.7.7.9). Catalysed by UTP--glucose-1-phosphate uridylyltransferase: STHERM_c01020.

## UDP-Gal biosynthesis, Gal => UDP-Gal (module M00554, complete in this genome)
(1) alpha-D-Galactose => alpha-D-Galactose 1-phosphate. ATP + alpha-D-Galactose <=> ADP + alpha-D-Galactose 1-phosphate (R01092, EC 2.7.1.6). Catalysed by galactokinase: STHERM_c03980, STHERM_c12660.
(2) alpha-D-Galactose 1-phosphate <=> UDP-alpha-D-galactose. UDP-glucose + alpha-D-Galactose 1-phosphate <=> D-Glucose 1-phosphate + UDP-alpha-D-galactose (R00955, EC 2.7.7.12). Catalysed by UDPglucose--hexose-1-phosphate uridylyltransferase: STHERM_c03970.

## UDP-GlcA/GalA biosynthesis, UDP-Glc => UDP-GlcA => UDP-GalA (module M00999, complete in this genome)
(1) UDP-glucose => UDP-glucuronate. UDP-glucose + H2O + 2 NAD+ <=> UDP-glucuronate + 2 NADH + 2 H+ (R00286, EC 1.1.1.22). Catalysed by UDPglucose 6-dehydrogenase: ugdH (STHERM_c00110).
(2) UDP-glucuronate <=> UDP-D-galacturonate (R01385, EC 5.1.3.6). Catalysed by UDP-glucuronate 4-epimerase: capI (STHERM_c00500).

## GDP-Man biosynthesis, Fru-6P => GDP-Man (module M01000, partly present)
(1) D-Fructose 6-phosphate <=> D-Mannose 6-phosphate. D-Mannose 6-phosphate <=> D-Fructose 6-phosphate (R00772, EC 5.3.1.8). Catalysed by mannose-6-phosphate isomerase: STHERM_c17490; mannose-1-phosphate guanylyltransferase / mannose-6-phosphate isomerase: STHERM_c01790.
(2) D-Mannose 6-phosphate <=> D-Mannose 1-phosphate. Reaction R01818. No gene is listed for this step.
(3) D-Mannose 1-phosphate <=> GDP-mannose. GTP + D-Mannose 1-phosphate <=> Diphosphate + GDP-mannose (R00885, EC 2.7.7.13). Catalysed by mannose-1-phosphate guanylyltransferase / mannose-6-phosphate isomerase: STHERM_c01790.

## Further reactions
  D-Fructose 6-phosphate => D-Glucosamine 6-phosphate. L-Glutamine + D-Fructose 6-phosphate <=> L-Glutamate + D-Glucosamine 6-phosphate (R00768, EC 2.6.1.16). Catalysed by glutamine---fructose-6-phosphate transaminase (isomerizing): STHERM_c01890, STHERM_c02580.
  UDP-N-acetyl-alpha-D-glucosamine => UDP-N-acetyl-3-(1-carboxyvinyl)-D-glucosamine. Phosphoenolpyruvate + UDP-N-acetyl-alpha-D-glucosamine <=> UDP-N-acetyl-3-(1-carboxyvinyl)-D-glucosamine + Orthophosphate (R00660, EC 2.5.1.7). Catalysed by UDP-N-acetylglucosamine 1-carboxyvinyltransferase: STHERM_c00510.
  UDP-glucose <=> UDP-alpha-D-galactose (R00291, EC 5.1.3.2). Catalysed by UDP-glucose 4-epimerase: STHERM_c03930.
  Chitin => N-Acetyl-D-glucosamine. Chitin + H2O <=> N-Acetyl-D-glucosamine + Chitin (R01206, EC 3.2.1.14). Catalysed by chitinase: STHERM_c15830.
  Chitin => Chitobiose. Chitin + H2O <=> Chitobiose + Chitin (R02334, EC 3.2.1.14). Catalysed by chitinase: STHERM_c15830.
  Chitobiose => N-Acetyl-D-glucosamine. Chitobiose + H2O <=> 2 N-Acetyl-D-glucosamine (R00022, EC 3.2.1.52). Catalysed by beta-N-acetylhexosaminidase: STHERM_c07580, STHERM_c14620.
  alpha-D-Glucose 6-phosphate <=> beta-D-Fructose 6-phosphate (R02740, EC 5.3.1.9). Catalysed by glucose-6-phosphate isomerase: STHERM_c20070.
  alpha-D-Glucose 6-phosphate <=> D-Fructose 6-phosphate (R13199, EC 5.3.1.9). Catalysed by glucose-6-phosphate isomerase: STHERM_c20070.
  D-Glucose 1-phosphate <=> ADP-glucose. ATP + D-Glucose 1-phosphate <=> Diphosphate + ADP-glucose (R00948, EC 2.7.7.27). Catalysed by glucose-1-phosphate adenylyltransferase: STHERM_c07550.
  1,4-beta-D-Xylan => D-Xylose. D-Xylose + 1,4-beta-D-Xylan <=> 1,4-beta-D-Xylan + H2O (R01433, EC 3.2.1.37). Catalysed by xylan 1,4-beta-xylosidase: STHERM_c18500.
  Arabinan => L-Arabinose. Arabinan + H2O <=> Arabinan + L-Arabinose (R01762, EC 3.2.1.55). Catalysed by alpha-L-arabinofuranosidase: STHERM_c14760, STHERM_c14770.
  D-Fructose => D-Fructose 6-phosphate. ATP + D-Fructose <=> ADP + D-Fructose 6-phosphate (R00760, EC 2.7.1.4). Catalysed by fructokinase: STHERM_c18040.

## Modules complete in this genome
  UDP-Glc biosynthesis, Glc => UDP-Glc (M00549)
  UDP-Gal biosynthesis, Gal => UDP-Gal (M00554)
  UDP-GlcA/GalA biosynthesis, UDP-Glc => UDP-GlcA => UDP-GalA (M00999)
